Organism: Asarcornis scutulata. Proteins placed by automatic annotation (unreviewed entries).

Member: tRNA 4-demethylwyosine synthase (AdoMet-dependent) (EC 4.1.3.44). Genes: Tyw1 (ASASCU_R00533, A0A7K7KQS8)
  N(1)-methylguanosine(37) in tRNA(Phe) + pyruvate + S-adenosyl-L-methionine = 4-demethylwyosine(37) in tRNA(Phe) + 5'-deoxyadenosine + L-methionine + CO2 + H2O [RHEA:36347]
Member: tRNA(Phe) 7-[(3-amino-3-carboxypropyl)-4-demethylwyosine(37)-N(4)]-methyltransferase (EC 2.1.1.282). Genes: Tyw3 (ASASCU_R10646, A0A7K7L878)
  4-demethyl-7-[(3S)-3-amino-3-carboxypropyl]wyosine(37) in tRNA(Phe) + S-adenosyl-L-methionine = 7-[(3S)-3-amino-3-carboxypropyl]wyosine(37) in tRNA(Phe) + S-adenosyl-L-homocysteine + H(+) [RHEA:36635]
Member: tRNA(Phe) {7-[3-amino-3-(methoxycarbonyl)propyl]wyosine(37)-N}-methoxycarbonyltransferase (EC 2.3.1.231); tRNA(Phe) [7-(3-amino-3-carboxypropyl)wyosine(37)-O]-methyltransferase (EC 2.1.1.290). Genes: Lcmt2 (ASASCU_R01506, A0A7K7LI22)
  7-[(3S)-(3-amino-3-methoxycarbonyl)propyl]wyosine(37) in tRNA(Phe) + S-adenosyl-L-methionine + CO2 = wybutosine(37) in tRNA(Phe) + S-adenosyl-L-homocysteine + 2 H(+) [RHEA:37119]
  7-[(3S)-3-amino-3-carboxypropyl]wyosine(37) in tRNA(Phe) + S-adenosyl-L-methionine = 7-[(3S)-(3-amino-3-methoxycarbonyl)propyl]wyosine(37) in tRNA(Phe) + S-adenosyl-L-homocysteine [RHEA:36903]

Pathway: wybutosine-tRNA(Phe) biosynthesis (trna modification) in Asarcornis scutulata.
